L-kynurenine degradation in Thermomonospora umbrina

Class: Amino-acid degradation. Proteins placed by automatic annotation (unreviewed entries).

Sub-pathway: L-alanine and anthranilate from L-kynurenine
Step 1 of 1: kynureninase (EC 3.7.1.3). Genes: kynU (DFJ69_0230, A0A3D9ST36)
  L-kynurenine + H2O = anthranilate + L-alanine + H(+) [RHEA:16813]
  3-hydroxy-L-kynurenine + H2O = 3-hydroxyanthranilate + L-alanine + H(+) [RHEA:25143]
